Ligand: Pag.B10G001364.2.v3.1
Organism: Populus alba x Populus glandulosa

Receptors in cell-cell communication lists:
Pag.A15G000090.1.v3.1: listed by PlantPhoneDB; from orthologs
Pag.B15G000092.1.v3.1: listed by PlantPhoneDB; from orthologs